UDP-N-acetyl-alpha-D-glucosamine biosynthesis in Primorskyibacter sedentarius

Class: Nucleotide-sugar biosynthesis. Proteins placed by automatic annotation (unreviewed entries).

Sub-pathway: UDP-N-acetyl-alpha-D-glucosamine from N-acetyl-alpha-D-glucosamine 1-phosphate
Step 1 of 1: UDP-N-acetylglucosamine diphosphorylase (EC 2.7.7.23); glucosamine-1-phosphate N-acetyltransferase (EC 2.3.1.157). Genes: glmU (EDD52_10980, A0A4R3JCD2)
  N-acetyl-alpha-D-glucosamine 1-phosphate + UTP + H(+) = UDP-N-acetyl-alpha-D-glucosamine + diphosphate [RHEA:13509]
  alpha-D-glucosamine 1-phosphate + acetyl-CoA = N-acetyl-alpha-D-glucosamine 1-phosphate + CoA + H(+) [RHEA:13725]
